Protein lipoylation via exogenous pathway in Providencia sneebia DSM 19967

Class: Protein modification. Proteins placed by automatic annotation (unreviewed entries).

Sub-pathway: protein N(6)-(lipoyl)lysine from lipoate
Step 1 of 2: lipoate--protein ligase (EC 6.3.1.20). Genes: lplA (OO7_08275, K8WML1)
  L-lysyl-[lipoyl-carrier protein] + (R)-lipoate + ATP = N(6)-[(R)-lipoyl]-L-lysyl-[lipoyl-carrier protein] + AMP + diphosphate + H(+) [RHEA:49288]
